EMBL GEMs Algoriphagus alkaliphilus DSM 22703: Amino acids and related molecules
Organism: Algoriphagus alkaliphilus DSM 22703
16 reactions and 11 genes.
The model file names no subsystems; reactions are grouped by the subsystem or pathway that their identifiers have in BiGG, VMH, KEGG or MetaCyc, so a group may be only a fragment of its pathway.

1. Tetrahydrodipicolinate acetyltransferase, EC 2.3.1.-, 2.3.1.89
   Acetyl-CoA + H2O + 2,3,4,5-Tetrahydrodipicolinate -> CoA + N Acetyl L 2 amino 6 oxopimelate  (cytosol)
   Genes: WP_092730109.1

2. Acetyl L L diaminopimelate aminotransferase
   L-Glutamate + N Acetyl L 2 amino 6 oxopimelate -> 2-Oxoglutarate + N6 Acetyl LL 2 6 diaminopimelate  (cytosol)

3. N6 acetyl LL 2 6 diaminoheptanedioate amidohydrolase
   H2O + N6 Acetyl LL 2 6 diaminopimelate <-> LL-2,6-Diaminoheptanedioate + Acetate  (cytosol)
   Genes: WP_092730444.1

4. Ornithine transaminase, EC 2.6.1.13
   2-Oxoglutarate + L Ornithine -> L-Glutamate + L-Glutamate 5-semialdehyde  (cytosol)

5. Histidinol phosphate transaminase, EC 2.6.1.9
   L-Glutamate + 3-(Imidazol-4-yl)-2-oxopropyl phosphate -> 2-Oxoglutarate + H+ + L-Histidinol phosphate  (cytosol)
   Genes: WP_092728742.1

6. Arginase, EC 3.5.3.1
   L-Arginine + H2O -> Urea + L Ornithine  (cytosol)
   Genes: WP_092729772.1

7. Dihydroxy acid dehydratase  2 3 dihydroxy 3 methylpentanoate
   (R)-2,3-Dihydroxy-3-methylpentanoate -> H2O + R 2 Oxo 3 methylpentanoate  (cytosol)
   Genes: WP_092731140.1

8. Isoleucine dehydrogenase, EC 1.4.1.20, 1.4.1.9
   H2O + L-Isoleucine + NAD+ <-> H+ + NADH + Ammonium + R 2 Oxo 3 methylpentanoate  (cytosol)
   Genes: WP_092729005.1

9. Gamma glutamyltransferase, EC 3.4.19, 3.4.19.13
   Reduced glutathione + H2O <-> Cys-Gly + L-Glutamate  (extracellular space)
   Genes: WP_092733835.1

10. Imidazole glycerol 3 phosphate synthase, EC 2.4.2.-, 4.1.3.-, 4.3.2.
   L-Glutamine + 5-[(5-phospho-1-deoxyribulos-1-ylamino)methylideneamino]-1-(5-phosphoribosyl)imidazole-4-carboxamide -> 5-Amino-1-(5-Phospho-D-ribosyl)imidazole-4-carboxamide + D-erythro-1-(Imidazol-4-yl)glycerol 3-phosphate + L-Glutamate + 2 H+  (cytosol)
   Genes: WP_092730008.1

11. Imidazolonepropionase, EC 3.5.2, 3.5.2.7
   H2O + 4-Imidazolone-5-propanoate -> N-Formimidoyl-L-glutamate  (cytosol)
   Genes: WP_092730749.1

12. Methylmalonate semialdehyde dehydrogenase  acylating
   CoA + NAD+ + S Methylmalonate semialdehyde -> CO2 + NADH + Propanoyl-CoA  (cytosol)

13. O succinylhomoserine lyase  methanethiol, EC 4.2.99.9
   O-Succinyl-L-homoserine + Methanethiol -> H+ + L-Methionine + Succinate  (cytosol)

14. L methionine S oxide reductase  H2O2
   Hydrogen peroxide + L-Methionine -> H2O + L Methionine S oxide  (cytosol)
   Genes: WP_092728390.1

15. L methionine S oxide reductase  trdrd, EC 1.8.4.13, 1.8.4.14
   Reduced thioredoxin + L Methionine S oxide -> H2O + L-Methionine + Oxidized thioredoxin  (cytosol)
   Genes: WP_092728390.1

16. Tryptophanase  L cysteine, EC 4.4.1.1, 4.4.1.28, 4.4.1.8
   L-Cysteine + H2O -> H+ + Hydrogen sulfide + Ammonium + Pyruvate  (cytosol)
   Genes: WP_092728899.1